MapMan bin: DNA damage response > nonhomologous end-joining (NHEJ) repair > protein ADP-ribosyltransferase (PARP3)
Species: Miscanthus sinensis
Database: MapMan bin assignment (PLAZA 5.0)
Identifier: 14.4.4
Parent bin: DNA damage response > nonhomologous end-joining (NHEJ) repair

Genes assigned to this bin (2):
- Misin07G351600
- Misin08G153200
